TRNA-queuosine biosynthesis in Nesterenkonia sandarakina

Class: tRNA modification. Proteins placed by automatic annotation (unreviewed entries).

Member: tRNA-guanosine(34) preQ1 transglycosylase (EC 2.4.2.29). Genes: tgt (AVL63_03955, A0A0W8IE31)
  7-aminomethyl-7-carbaguanine + guanosine(34) in tRNA = 7-aminomethyl-7-carbaguanosine(34) in tRNA + guanine [RHEA:24104]
